A KEGG organism pathway
Organism: Alkalibacter rhizosphaerae (Prokaryotes > Bacteria > Clostridia > Alkalibacter)
Projected from a reference pathway through KEGG orthologs, so not all of it need apply to this organism.

Genes
* eno (J0B03_10510): phosphopyruvate hydratase [K01689; EC 4.2.1.11]
* J0B03_00480: polyribonucleotide nucleotidyltransferase [K00962; EC 2.7.7.8]
* J0B03_05285: DEAD/DEAH box helicase [K11927; EC 5.6.2.7]
* rnr (J0B03_10530): ribonuclease R [K12573; EC 3.1.13.1]
* J0B03_03430: DEAD/DEAH box helicase [K05592; EC 5.6.2.7]
* J0B03_06745: DEAD/DEAH box helicase [K05592; EC 5.6.2.7]
* J0B03_11600: RecQ family ATP-dependent DNA helicase [K03654; EC 5.6.2.4]
* rho (J0B03_07820): transcription termination factor Rho [K03628]
* rny (J0B03_00525): ribonuclease Y [K18682; EC 3.1.-.-]
* J0B03_00795: ribonuclease J [K12574; EC 3.1.-.-]
* pfkA (J0B03_08325): 6-phosphofructokinase [K00850; EC 2.7.1.11]
* dnaK (J0B03_01915): molecular chaperone DnaK [K04043]
* groL (J0B03_09480): chaperonin GroEL [K04077; EC 5.6.1.7]
* ppk1 (J0B03_03370): polyphosphate kinase 1 [K00937; EC 2.7.4.1]
* ppk2 (J0B03_02840): polyphosphate kinase 2 [K22468; EC 2.7.4.34]

This pathway is RNA degradation - Alkalibacter rhizosphaerae.
KEGG pathway alka03018
Class: Genetic Information Processing > Folding, sorting and degradation
